Ascorbate and aldarate metabolism - Adhaeretor mobilis
KEGG pathway amob00053
Organism: Adhaeretor mobilis (Prokaryotes > Bacteria > Planctomycetota > Adhaeretor)
Genes are placed on KEGG's reference pathway by orthology. The organism may not use every step.
Class: Metabolism > Carbohydrate metabolism

Reactions:
- UDP-glucose => UDP-glucuronate. UDP-glucose + H2O + 2 NAD+ <=> UDP-glucuronate + 2 NADH + 2 H+ (R00286, EC 1.1.1.22). Catalysed by UDPglucose 6-dehydrogenase: tuaD (HG15A2_00890).
- L-Gulonate <=> L-Gulono-1,4-lactone. L-Gulono-1,4-lactone + H2O <=> L-Gulonate (R02933, EC 3.1.1.17). Catalysed by gluconolactonase: gnl (HG15A2_36880).
- D-Glucuronolactone <=> D-Glucarate. D-Glucuronolactone + NAD+ + 2 H2O <=> D-Glucarate + NADH + H+ (R02957, EC 1.2.1.3). Catalysed by aldehyde dehydrogenase (NAD+): puuC (HG15A2_19410).
- 2,5-Dioxopentanoate <=> 2-Oxoglutarate. 2,5-Dioxopentanoate + NADP+ + H2O <=> 2-Oxoglutarate + NADPH + H+ (R00264, EC 1.2.1.3). Catalysed by aldehyde dehydrogenase (NAD+): puuC.
- D-Galactaro-1,4-lactone <=> 5-Dehydro-4-deoxy-D-glucarate (R10847, EC 5.5.1.27). Catalysed by D-galactarolactone cycloisomerase: yitF (HG15A2_17800).
